Pathway: Selenocompound metabolism - Natrinema pellirubrum
KEGG pathway npe00450
Organism: Natrinema pellirubrum (Prokaryotes > Archaea > Methanobacteriota > Natrinema)
Projected from a reference pathway through KEGG orthologs, so not all of it need apply to this organism.
Class: Metabolism > Metabolism of other amino acids

## Reactions
* L-Selenocysteine => L-Alanine + Hydrogen selenide. L-Selenocysteine + Reduced acceptor <=> Hydrogen selenide + L-Alanine + Acceptor (R03599, EC 4.4.1.16). Catalysed by cysteine desulfurase / selenocysteine lyase: Natpe_0639, Natpe_3755.
* Se-Methyl-L-selenocysteine => Methaneselenol. Se-Methyl-L-selenocysteine + H2O <=> Pyruvate + Ammonia + Methaneselenol (R09366, EC 4.4.1.1). Catalysed by cystathionine gamma-lyase: Natpe_1414.
* Selenohomocysteine => L-Selenomethionine. Selenohomocysteine + 5-Methyltetrahydropteroyltri-L-glutamate <=> L-Selenomethionine + Tetrahydropteroyltri-L-glutamate (R09365, EC 2.1.1.14). Catalysed by 5-methyltetrahydropteroyltriglutamate--homocysteine methyltransferase: Natpe_1422, Natpe_1423.
* L-Selenomethionine => Methaneselenol. L-Selenomethionine + H2O <=> Methaneselenol + Ammonia + 2-Oxobutanoate (R04770, EC 4.4.1.1). Catalysed by cystathionine gamma-lyase: Natpe_1414.
* L-Selenomethionine => Selenomethionyl-tRNA(Met). ATP + L-Selenomethionine + tRNA(Met) <=> AMP + Diphosphate + Selenomethionyl-tRNA(Met) (R04773, EC 6.1.1.10). Catalysed by methionyl-tRNA synthetase: Natpe_3322.
* Selenite => Hydrogen selenide. Hydrogen selenide + 3 NADP+ + 3 H2O <=> Selenite + 3 NADPH + 5 H+ (R03596, EC 1.8.1.9). Catalysed by thioredoxin reductase (NADPH): Natpe_0850, Natpe_1198, Natpe_1455, Natpe_3013, Natpe_3707.
* Methylselenic acid => Methaneselenol. 2 NADPH + 2 H+ + Methylselenic acid <=> 2 NADP+ + 2 H2O + Methaneselenol (R09372, EC 1.8.1.9). Catalysed by thioredoxin reductase (NADPH): Natpe_0850, Natpe_1198, Natpe_1455, Natpe_3013, Natpe_3707.

## Compounds on the reference map, across all species
Protein; L-Alanine; Hydrogen selenide; Dimethyl selenide; Selenophosphoric acid; L-Selenomethionine; Selenomethionyl-tRNA(Met); Selenite; Adenylyl selenate; L-Selenocysteine; Se-Methyl-L-selenocysteine; Se-Methylselenomethionine; gamma-Glutamyl-Se-methylselenocysteine; Selenate; Selenohomocysteine; L-Selenocystathionine; Methaneselenol; L-Seryl-tRNA(Sec); L-Selenocysteinyl-tRNA(Sec); O-Phosphoseryl-tRNA(Sec); Selenodiglutathione; Glutathioselenol; Trimethylselenonium; 1-Methylseleno-N-acetyl-D-galactosamine; Methylselenic acid; Methylselenopyruvate; Methylselenocysteine Se-oxide
